Organism: Olsenella profusa F0195. Proteins placed by automatic annotation (unreviewed entries).

Sub-pathway: D-alanine from L-alanine
Step 1 of 1: alanine racemase (EC 5.1.1.1). Genes: alr (HMPREF1316_0732, U2USN3)
  L-alanine = D-alanine [RHEA:20249]

Pathway: D-alanine biosynthesis (amino-acid biosynthesis) in Olsenella profusa F0195.
